Target: Rtn1
Organism: Rattus norvegicus (translated from human by orthology)
Evidence: text mining, prediction, high-throughput screens or automatic expansion of pathway diagrams; not curated as such by hand
Identifier: Q64548
Protein name: Reticulon-1

Text-mined or predicted regulation:
1. A0A0G2JSI8 regulates transcription of Rtn1 [HTRIdb, ReMap, DoRothEA confidence D; PMID 20610535]
2. A6HC66 regulates transcription of Rtn1 [PAZAR, DoRothEA confidence D; PMID 21447827]
3. Transcription factors without a cited paper, each regulates transcription of Rtn1: A0A8I5ZMQ8, Esr1, Foxa1, Hnf4a, Spi1, Tp53 [PAZAR, DoRothEA confidence D]; A0A8I6AEB9, A6HB98, Bmal1, Clock, Gata6, Meis1, Ncoa3, Pax6, Pou4f2 [ReMap, DoRothEA confidence D]; Gata2 [HOCOMOCO, PAZAR, DoRothEA confidence C]; Mafb, Pdx1 [JASPAR, ReMap, DoRothEA confidence C]